One subsystem of EMBL GEMs Acinetobacter larvae BRTC 1, a genome-scale metabolic model of Acinetobacter larvae BRTC 1: 121 reactions and 40 genes.
The model file names no subsystems; reactions are grouped by the subsystem or pathway that their identifiers have in BiGG, VMH, KEGG or MetaCyc, so a group may be only a fragment of its pathway.

1. 3-oxoacyl-[acyl-carrier-protein] reductase (n-C4:0), EC 1.1.1.100
   Acetoacetyl-ACP + H+ + NADPH ⇌ (3R)-3-Hydroxyacyl-[acyl-carrier protein] + NADP+  (cytosol)
   Genes: WP_067552508.1 or WP_067553253.1 or WP_067554736.1

2. 3-hydroxyacyl-[acyl-carrier-protein] dehydratase (n-C4:0), EC 4.2.1.58
   (3R)-3-Hydroxyacyl-[acyl-carrier protein] → But-2-enoyl-[acyl-carrier protein] + H2O  (cytosol)
   Genes: WP_067559430.1

3. Enoyl-[acyl-carrier-protein] reductase (NADH) (n-C4:0), EC 2.3.1.-
   But-2-enoyl-[acyl-carrier protein] + H+ + NADH → Butyryl-ACP (n-C4:0ACP) + NAD+  (cytosol)
   Genes: WP_067555848.1 or WP_067557166.1

4. 3-oxoacyl-[acyl-carrier-protein] synthase (n-C6:0), EC 2.3.1.86
   Butyryl-ACP (n-C4:0ACP) + H+ + Malonyl-[acyl-carrier protein] → 3-Oxohexanoyl-[acyl-carrier protein] + Acyl carrier protein + CO2  (cytosol)
   Genes: WP_067552239.1 or WP_067555025.1 or WP_067557322.1 or WP_067557337.1

5. 3-oxoacyl-[acyl-carrier-protein] reductase (n-C6:0), EC 2.3.1.86
   3-Oxohexanoyl-[acyl-carrier protein] + H+ + NADPH ⇌ (R)-3-Hydroxyhexanoyl-[acyl-carrier protein] + NADP+  (cytosol)
   Genes: WP_067552508.1 or WP_067553253.1 or WP_067554736.1

6. 3-hydroxyacyl-[acyl-carrier-protein] dehydratase (n-C6:0), EC 4.2.1.59
   (R)-3-Hydroxyhexanoyl-[acyl-carrier protein] → H2O + Trans-Hex-2-enoyl-[acyl-carrier protein]  (cytosol)
   Genes: WP_067559430.1

7. Enoyl-[acyl-carrier-protein] reductase (NADH) (n-C6:0), EC 2.3.1.-
   H+ + NADH + Trans-Hex-2-enoyl-[acyl-carrier protein] → Hexanoyl-ACP (n-C6:0ACP) + NAD+  (cytosol)
   Genes: WP_067555848.1 or WP_067557166.1

8. 3-oxoacyl-[acyl-carrier-protein] synthase (n-C8:0), EC 2.3.1.86
   H+ + Hexanoyl-ACP (n-C6:0ACP) + Malonyl-[acyl-carrier protein] → 3-Oxooctanoyl-[acyl-carrier protein] + Acyl carrier protein + CO2  (cytosol)
   Genes: WP_067552239.1 or WP_067555025.1 or WP_067557322.1 or WP_067557337.1

9. 3-oxoacyl-[acyl-carrier-protein] reductase (n-C8:0), EC 2.3.1.86
   3-Oxooctanoyl-[acyl-carrier protein] + H+ + NADPH ⇌ (R)-3-Hydroxyoctanoyl-[acyl-carrier protein] + NADP+  (cytosol)
   Genes: WP_067552508.1 or WP_067553253.1 or WP_067554736.1

10. 3-hydroxyacyl-[acyl-carrier-protein] dehydratase (n-C8:0), EC 4.2.1.59
   (R)-3-Hydroxyoctanoyl-[acyl-carrier protein] → H2O + Trans-Oct-2-enoyl-[acyl-carrier protein]  (cytosol)
   Genes: WP_067559430.1

11. Enoyl-[acyl-carrier-protein] reductase (NADH) (n-C8:0), EC 2.3.1.-
   H+ + NADH + Trans-Oct-2-enoyl-[acyl-carrier protein] → NAD+ + Octanoyl-ACP (n-C8:0ACP)  (cytosol)
   Genes: WP_067555848.1 or WP_067557166.1

12. 3-oxoacyl-[acyl-carrier-protein] synthase (n-C10:0), EC 2.3.1.86
   H+ + Malonyl-[acyl-carrier protein] + Octanoyl-ACP (n-C8:0ACP) → 3-Oxodecanoyl-[acyl-carrier protein] + Acyl carrier protein + CO2  (cytosol)
   Genes: WP_067552239.1 or WP_067555025.1 or WP_067557322.1 or WP_067557337.1

13. 3-oxoacyl-[acyl-carrier-protein] reductase (n-C10:0), EC 2.3.1.86
   3-Oxodecanoyl-[acyl-carrier protein] + H+ + NADPH ⇌ (R)-3-Hydroxydecanoyl-[acyl-carrier protein] + NADP+  (cytosol)
   Genes: WP_067552508.1 or WP_067553253.1 or WP_067554736.1

14. 3-hydroxyacyl-[acyl-carrier-protein] dehydratase (n-C10:0), EC 4.2.1.59
   (R)-3-Hydroxydecanoyl-[acyl-carrier protein] → H2O + Trans-Dec-2-enoyl-[acyl-carrier protein]  (cytosol)
   Genes: WP_067559430.1

15. Enoyl-[acyl-carrier-protein] reductase (NADH) (n-C10:0), EC 2.3.1.-
   H+ + NADH + Trans-Dec-2-enoyl-[acyl-carrier protein] → Decanoyl-ACP (n-C10:0ACP) + NAD+  (cytosol)
   Genes: WP_067555848.1 or WP_067557166.1

16. 3-oxoacyl-[acyl-carrier-protein] synthase (n-C12:0), EC 2.3.1.86
   Decanoyl-ACP (n-C10:0ACP) + H+ + Malonyl-[acyl-carrier protein] → 3-Oxododecanoyl-[acyl-carrier protein] + Acyl carrier protein + CO2  (cytosol)
   Genes: WP_067552239.1 or WP_067555025.1 or WP_067557322.1 or WP_067557337.1

17. 3-oxoacyl-[acyl-carrier-protein] reductase (n-C12:0), EC 2.3.1.86
   3-Oxododecanoyl-[acyl-carrier protein] + H+ + NADPH ⇌ (R)-3-Hydroxydodecanoyl-[acyl-carrier protein] + NADP+  (cytosol)
   Genes: WP_067552508.1 or WP_067553253.1 or WP_067554736.1

18. 3-hydroxyacyl-[acyl-carrier-protein] dehydratase (n-C12:0), EC 4.2.1.59
   (R)-3-Hydroxydodecanoyl-[acyl-carrier protein] → H2O + Trans-Dodec-2-enoyl-[acyl-carrier protein]  (cytosol)
   Genes: WP_067559430.1

19. Enoyl-[acyl-carrier-protein] reductase (NADH) (n-C12:0), EC 2.3.1.-
   H+ + NADH + Trans-Dodec-2-enoyl-[acyl-carrier protein] → Dodecanoyl-ACP (n-C12:0ACP) + NAD+  (cytosol)
   Genes: WP_067555848.1 or WP_067557166.1

20. 3-oxoacyl-[acyl-carrier-protein] synthase (n-C14:0), EC 2.3.1.86
   Dodecanoyl-ACP (n-C12:0ACP) + H+ + Malonyl-[acyl-carrier protein] → 3-Oxotetradecanoyl-[acyl-carrier protein] + Acyl carrier protein + CO2  (cytosol)
   Genes: WP_067552239.1 or WP_067555025.1 or WP_067557322.1 or WP_067557337.1

21. 3-oxoacyl-[acyl-carrier-protein] reductase (n-C14:0), EC 2.3.1.86
   3-Oxotetradecanoyl-[acyl-carrier protein] + H+ + NADPH ⇌ (R)-3-Hydroxytetradecanoyl-[acyl-carrier protein] + NADP+  (cytosol)
   Genes: WP_067552508.1 or WP_067553253.1 or WP_067554736.1

22. 3-hydroxyacyl-[acyl-carrier-protein] dehydratase (n-C14:0), EC 4.2.1.59
   (R)-3-Hydroxytetradecanoyl-[acyl-carrier protein] → H2O + Trans-Tetradec-2-enoyl-[acyl-carrier protein]  (cytosol)
   Genes: WP_067559430.1

23. Enoyl-[acyl-carrier-protein] reductase (NADH) (n-C14:0), EC 2.3.1.-
   H+ + NADH + Trans-Tetradec-2-enoyl-[acyl-carrier protein] → Myristoyl-ACP (n-C14:0ACP) + NAD+  (cytosol)
   Genes: WP_067555848.1 or WP_067557166.1

24. 3-oxoacyl-[acyl-carrier-protein] synthase (n-C16:0), EC 2.3.1.86
   H+ + Malonyl-[acyl-carrier protein] + Myristoyl-ACP (n-C14:0ACP) → 3-Oxohexadecanoyl-[acyl-carrier protein] + Acyl carrier protein + CO2  (cytosol)
   Genes: WP_067552239.1 or WP_067555025.1 or WP_067557322.1 or WP_067557337.1

25. 3-oxoacyl-[acyl-carrier-protein] reductase (n-C16:0), EC 2.3.1.86
   3-Oxohexadecanoyl-[acyl-carrier protein] + H+ + NADPH ⇌ R-3-hydroxypalmitoyl-[acyl-carrier protein] + NADP+  (cytosol)
   Genes: WP_067552508.1 or WP_067553253.1 or WP_067554736.1

26. 3-hydroxyacyl-[acyl-carrier-protein] dehydratase (n-C16:0), EC 4.2.1.59
   R-3-hydroxypalmitoyl-[acyl-carrier protein] → H2O + Trans-Hexadec-2-enoyl-[acyl-carrier protein]  (cytosol)
   Genes: WP_067559430.1

27. Enoyl-[acyl-carrier-protein] reductase (NADH) (n-C16:0), EC 1.3.1.9
   H+ + NADH + Trans-Hexadec-2-enoyl-[acyl-carrier protein] → NAD+ + Palmitoyl-ACP (n-C16:0ACP)  (cytosol)
   Genes: WP_067555848.1 or WP_067557166.1

28. 3-oxoacyl-[acyl-carrier-protein] synthase (n-C18:0), EC 2.3.1.41
   H+ + Malonyl-[acyl-carrier protein] + Palmitoyl-ACP (n-C16:0ACP) → 3-Oxooctadecanoyl-[acyl-carrier protein] + Acyl carrier protein + CO2  (cytosol)
   Genes: WP_067552239.1 or WP_067555025.1 or WP_067557322.1

29. 3-oxoacyl-[acyl-carrier-protein] reductase (n-C18:0), EC 1.1.1.100
   3-Oxooctadecanoyl-[acyl-carrier protein] + H+ + NADPH ⇌ (R)-3-Hydroxyoctadecanoyl-[acyl-carrier protein] + NADP+  (cytosol)
   Genes: WP_067552508.1 or WP_067553253.1 or WP_067554736.1

30. 3-hydroxyacyl-[acyl-carrier-protein] dehydratase (n-C18:0), EC 4.2.1.61
   (R)-3-Hydroxyoctadecanoyl-[acyl-carrier protein] → H2O + Trans-octadec-2-enoyl-[acyl-carrier protein]  (cytosol)
   Genes: WP_067559430.1

31. Enoyl-[acyl-carrier-protein] reductase (NADH) (n-C18:0), EC 1.3.1.9
   H+ + NADH + Trans-octadec-2-enoyl-[acyl-carrier protein] → NAD+ + Octadecanoyl-ACP (n-C18:0ACP)  (cytosol)
   Genes: WP_067555848.1 or WP_067557166.1

32. Enoyl-[acyl-carrier-protein] reductase (NADPH) (n-C18:0), EC 1.3.1.10
   H+ + NADPH + Trans-octadec-2-enoyl-[acyl-carrier protein] → NADP+ + Octadecanoyl-ACP (n-C18:0ACP)  (cytosol)
   Genes: WP_067557166.1

33. Acyl-[acyl-carrier-protein] synthetase (n-C14:0), EC 6.2.1.20
   Acyl carrier protein + ATP + Tetradecanoate (n-C14:0) → AMP + Myristoyl-ACP (n-C14:0ACP) + Diphosphate  (cytosol)
   Genes: WP_067555162.1

34. Acyl-[acyl-carrier-protein] synthetase  (n-C14:1), EC 6.2.1.20
   Acyl carrier protein + ATP + Tetradecenoate (n-C14:1) → AMP + Diphosphate + Cis-tetradec-7-enoyl-[acyl-carrier protein] (n-C14:1)  (cytosol)
   Genes: WP_067555162.1

35. 3-oxoacyl-[acyl-carrier-protein] synthase (n-C16:1), EC 2.3.1.41
   H+ + Malonyl-[acyl-carrier protein] + Cis-tetradec-7-enoyl-[acyl-carrier protein] (n-C14:1) → 3-oxo-cis-palm-9-eoyl-[acyl-carrier protein] + Acyl carrier protein + CO2  (cytosol)
   Genes: WP_067552239.1 or WP_067555025.1 or WP_067557322.1

36. 3-oxoacyl-[acyl-carrier-protein] reductase (n-C16:1), EC 1.1.1.100
   3-oxo-cis-palm-9-eoyl-[acyl-carrier protein] + H+ + NADPH → (R)-3-hydroxy-cis-palm-9-eoyl-[acyl-carrier protein] + NADP+  (cytosol)
   Genes: WP_067552508.1 or WP_067553253.1 or WP_067554736.1

37. 3-hydroxyacyl-[acyl-carrier-protein] dehydratase (n-C16:1), EC 4.2.1.61
   (R)-3-hydroxy-cis-palm-9-eoyl-[acyl-carrier protein] → H2O + Trans-3-cis-9-palmitoleoyl-[acyl-carrier protein]  (cytosol)
   Genes: WP_067559430.1

38. Enoyl-[acyl-carrier-protein] reductase (NADH) (n-C16:1), EC 1.3.1.9
   H+ + NADH + Trans-3-cis-9-palmitoleoyl-[acyl-carrier protein] → Cis-hexadec-9-enoyl-[acyl-carrier protein] (n-C16:1) + NAD+  (cytosol)
   Genes: WP_067555848.1 or WP_067557166.1

39. 3-oxoacyl-[acyl-carrier-protein] synthase (n-C18:1), EC 2.3.1.179
   H+ + Cis-hexadec-9-enoyl-[acyl-carrier protein] (n-C16:1) + Malonyl-[acyl-carrier protein] → 3-oxo-cis-vacc-11-enoyl-[acyl-carrier protein] + Acyl carrier protein + CO2  (cytosol)
   Genes: WP_067552239.1 or WP_067555025.1 or WP_067557322.1

40. 3-oxoacyl-[acyl-carrier-protein] reductase (n-C18:1), EC 1.1.1.100
   3-oxo-cis-vacc-11-enoyl-[acyl-carrier protein] + H+ + NADPH → (R)-3-hydroxy-cis-vacc-11-enoyl-[acyl-carrier protein] + NADP+  (cytosol)
   Genes: WP_067552508.1 or WP_067553253.1 or WP_067554736.1

41. 3-hydroxyacyl-[acyl-carrier-protein] dehydratase (n-C18:1), EC 4.2.1.61
   (R)-3-hydroxy-cis-vacc-11-enoyl-[acyl-carrier protein] → H2O + Trans-3-cis-11-vacceoyl-[acyl-carrier protein]  (cytosol)
   Genes: WP_067559430.1

42. Enoyl-[acyl-carrier-protein] reductase (NADH) (n-C18:1), EC 1.3.1.9
   H+ + NADH + Trans-3-cis-11-vacceoyl-[acyl-carrier protein] → NAD+ + Cis-octadec-11-enoyl-[acyl-carrier protein] (n-C18:1)  (cytosol)
   Genes: WP_067555848.1 or WP_067557166.1

43. Enoyl-[acyl-carrier-protein] reductase (NADPH) (n-C18:1), EC 1.3.1.10
   H+ + NADPH + Trans-3-cis-11-vacceoyl-[acyl-carrier protein] → NADP+ + Cis-octadec-11-enoyl-[acyl-carrier protein] (n-C18:1)  (cytosol)
   Genes: WP_067557166.1

44. Acyl-[acyl-carrier-protein] synthetase  (n-C16:0), EC 6.2.1.20
   Acyl carrier protein + ATP + Hexadecanoate (n-C16:0) → AMP + Palmitoyl-ACP (n-C16:0ACP) + Diphosphate  (cytosol)
   Genes: WP_067555162.1

45. Acyl-[acyl-carrier-protein] synthetase  (n-C16:1)
   Acyl carrier protein + ATP + Hexadecenoate (n-C16:1) → AMP + Cis-hexadec-9-enoyl-[acyl-carrier protein] (n-C16:1) + Diphosphate  (cytosol)
   Genes: WP_067555162.1

46. Acyl-[acyl-carrier-protein] synthetase  (n-C18:1)
   Acyl carrier protein + ATP + Octadecenoate (n-C18:1) → AMP + Cis-octadec-11-enoyl-[acyl-carrier protein] (n-C18:1) + Diphosphate  (cytosol)
   Genes: WP_067555162.1

47. Acyl-[acyl-carrier-protein] synthetase  (n-C18:0), EC 6.2.1.20
   Acyl carrier protein + ATP + Octadecanoate (n-C18:0) → AMP + Octadecanoyl-ACP (n-C18:0ACP) + Diphosphate  (cytosol)
   Genes: WP_067555162.1

48. Acyl-[acyl-carrier-protein] synthetase  (n-C12:0), EC 6.2.1.
   Acyl carrier protein + ATP + Dodecanoate (n-C12:0) → AMP + Dodecanoyl-ACP (n-C12:0ACP) + Diphosphate  (cytosol)
   Genes: WP_067555162.1

49. Acyl-[acyl-carrier-protein] synthetase  (n-C10:0), EC 6.2.1.20
   Acyl carrier protein + ATP + Decanoate (n-C10:0) → AMP + Decanoyl-ACP (n-C10:0ACP) + Diphosphate  (cytosol)
   Genes: WP_067555162.1

50. Acyl-[acyl-carrier-protein] synthetase  (n-C8:0), EC 6.2.1.
   Acyl carrier protein + ATP + Octanoate (n-C8:0) → AMP + Octanoyl-ACP (n-C8:0ACP) + Diphosphate  (cytosol)
   Genes: WP_067555162.1

51. Enoyl-[acyl-carrier-protein] reductase (NADPH) (n-C16:1), EC 1.3.1.10
   H+ + NADPH + Trans-3-cis-9-palmitoleoyl-[acyl-carrier protein] → Cis-hexadec-9-enoyl-[acyl-carrier protein] (n-C16:1) + NADP+  (cytosol)
   Genes: WP_067557166.1

52. Enoyl-[acyl-carrier-protein] reductase (NADPH) (n-C16:0), EC 1.3.1.10
   H+ + NADPH + Trans-Hexadec-2-enoyl-[acyl-carrier protein] → NADP+ + Palmitoyl-ACP (n-C16:0ACP)  (cytosol)
   Genes: WP_067557166.1

53. Enoyl-[acyl-carrier-protein] reductase (NADPH) (n-C14:0), EC 2.3.1.86
   H+ + NADPH + Trans-Tetradec-2-enoyl-[acyl-carrier protein] → Myristoyl-ACP (n-C14:0ACP) + NADP+  (cytosol)
   Genes: WP_067557166.1

54. Enoyl-[acyl-carrier-protein] reductase (NADPH) (n-C12:0), EC 2.3.1.86
   H+ + NADPH + Trans-Dodec-2-enoyl-[acyl-carrier protein] → Dodecanoyl-ACP (n-C12:0ACP) + NADP+  (cytosol)
   Genes: WP_067557166.1

55. Enoyl-[acyl-carrier-protein] reductase (NADPH) (n-C10:0), EC 2.3.1.86
   H+ + NADPH + Trans-Dec-2-enoyl-[acyl-carrier protein] → Decanoyl-ACP (n-C10:0ACP) + NADP+  (cytosol)
   Genes: WP_067557166.1

56. Trans-2-decenoyl-ACP isomerase
   Trans-Dec-2-enoyl-[acyl-carrier protein] ⇌ Cis-dec-3-enoyl-[acyl-carrier protein] (n-C10:1)  (cytosol)

57. 3-oxoacyl-[acyl-carrier-protein] synthase (n-C12:1), EC 2.3.1.41
   Cis-dec-3-enoyl-[acyl-carrier protein] (n-C10:1) + H+ + Malonyl-[acyl-carrier protein] → 3-oxo-cis-dodec-5-enoyl-[acyl-carrier protein] + Acyl carrier protein + CO2  (cytosol)
   Genes: WP_067552239.1 or WP_067555025.1 or WP_067557322.1

58. 3-oxoacyl-[acyl-carrier-protein] reductase (n-C12:1), EC 1.1.1.100
   3-oxo-cis-dodec-5-enoyl-[acyl-carrier protein] + H+ + NADPH → (R)-3-hydroxy-cis-dodec-5-enoyl-[acyl-carrier protein] + NADP+  (cytosol)
   Genes: WP_067552508.1 or WP_067553253.1 or WP_067554736.1

59. 3-hydroxyacyl-[acyl-carrier-protein] dehydratase (n-C12:1), EC 4.2.1.61
   (R)-3-hydroxy-cis-dodec-5-enoyl-[acyl-carrier protein] → H2O + Trans-3-cis-5-dodecenoyl-[acyl-carrier protein]  (cytosol)
   Genes: WP_067559430.1

60. Enoyl-[acyl-carrier-protein] reductase (NADH) (n-C12:1), EC 1.3.1.9
   H+ + NADH + Trans-3-cis-5-dodecenoyl-[acyl-carrier protein] → Cis-dodec-5-enoyl-[acyl-carrier protein] (n-C12:1) + NAD+  (cytosol)
   Genes: WP_067555848.1 or WP_067557166.1

61. 3-oxoacyl-[acyl-carrier-protein] synthase (n-C14:1), EC 2.3.1.41
   Cis-dodec-5-enoyl-[acyl-carrier protein] (n-C12:1) + H+ + Malonyl-[acyl-carrier protein] → 3-oxo-cis-myristol-7-eoyl-[acyl-carrier protein] + Acyl carrier protein + CO2  (cytosol)
   Genes: WP_067552239.1 or WP_067555025.1 or WP_067557322.1

62. 3-oxoacyl-[acyl-carrier-protein] reductase (n-C14:1), EC 1.1.1.100
   3-oxo-cis-myristol-7-eoyl-[acyl-carrier protein] + H+ + NADPH → (R)-3-hydroxy-cis-myristol-7-eoyl-[acyl-carrier protein] + NADP+  (cytosol)
   Genes: WP_067552508.1 or WP_067553253.1 or WP_067554736.1

63. 3-hydroxyacyl-[acyl-carrier-protein] dehydratase (n-C14:1), EC 4.2.1.61
   (R)-3-hydroxy-cis-myristol-7-eoyl-[acyl-carrier protein] → H2O + Trans-3-cis-7-myristoleoyl-[acyl-carrier protein]  (cytosol)
   Genes: WP_067559430.1

64. Enoyl-[acyl-carrier-protein] reductase (NADH) (n-C14:1), EC 1.3.1.9
   H+ + NADH + Trans-3-cis-7-myristoleoyl-[acyl-carrier protein] → NAD+ + Cis-tetradec-7-enoyl-[acyl-carrier protein] (n-C14:1)  (cytosol)
   Genes: WP_067555848.1 or WP_067557166.1

65. Enoyl-[acyl-carrier-protein] reductase (NADPH) (n-C14:1), EC 1.3.1.10
   H+ + NADPH + Trans-3-cis-7-myristoleoyl-[acyl-carrier protein] → NADP+ + Cis-tetradec-7-enoyl-[acyl-carrier protein] (n-C14:1)  (cytosol)
   Genes: WP_067557166.1

66. Enoyl-[acyl-carrier-protein] reductase (NADPH) (n-C12:1), EC 1.3.1.10
   H+ + NADPH + Trans-3-cis-5-dodecenoyl-[acyl-carrier protein] → Cis-dodec-5-enoyl-[acyl-carrier protein] (n-C12:1) + NADP+  (cytosol)
   Genes: WP_067557166.1

67. Enoyl-[acyl-carrier-protein] reductase (NADPH) (n-C8:0), EC 2.3.1.86
   H+ + NADPH + Trans-Oct-2-enoyl-[acyl-carrier protein] → NADP+ + Octanoyl-ACP (n-C8:0ACP)  (cytosol)
   Genes: WP_067557166.1

68. Enoyl-[acyl-carrier-protein] reductase (NADPH) (n-C6:0), EC 2.3.1.86
   H+ + NADPH + Trans-Hex-2-enoyl-[acyl-carrier protein] → Hexanoyl-ACP (n-C6:0ACP) + NADP+  (cytosol)
   Genes: WP_067557166.1

69. Enoyl-[acyl-carrier-protein] reductase (NADPH) (n-C4:0), EC 2.3.1.86
   But-2-enoyl-[acyl-carrier protein] + H+ + NADPH → Butyryl-ACP (n-C4:0ACP) + NADP+  (cytosol)
   Genes: WP_067557166.1

70. D-alanine-D-alanine ligase (reversible), EC 6.3.2.4
   2 D-Alanine + ATP ⇌ ADP + D-Alanyl-D-alanine + H+ + Phosphate  (cytosol)
   Genes: WP_067557732.1 or WP_067558421.1

71. UDP-N-acetylmuramoyl-L-alanyl-D-glutamyl-meso-2,6-diaminopimeloyl-D-alanyl-D-alanine synthetase, EC 6.3.2.10
   D-Alanyl-D-alanine + ATP + UDP-N-acetylmuramoyl-L-alanyl-D-gamma-glutamyl-meso-2,6-diaminopimelate → ADP + H+ + Phosphate + UDP-N-acetylmuramoyl-L-alanyl-D-glutamyl-meso-2,6-diaminopimeloyl-D-alanyl-D-alanine  (cytosol)
   Genes: WP_067557813.1

72. Phospho-N-acetylmuramoyl-pentapeptide-transferase (meso-2,6-diaminopimelate), EC 2.7.8.13
   Undecaprenyl phosphate + UDP-N-acetylmuramoyl-L-alanyl-D-glutamyl-meso-2,6-diaminopimeloyl-D-alanyl-D-alanine → Undecaprenyl-diphospho-N-acetylmuramoyl-L-alanyl-D-glutamyl-meso-2,6-diaminopimeloyl-D-alanyl-D-alanine + UMP  (cytosol)
   Genes: WP_067557810.1

73. UDP-N-acetylglucosamine-N-acetylmuramyl-(pentapeptide)pyrophosphoryl-undecaprenol N-acetylglucosamine transferase, EC 2.4.1.227
   UDP-N-acetyl-D-glucosamine + Undecaprenyl-diphospho-N-acetylmuramoyl-L-alanyl-D-glutamyl-meso-2,6-diaminopimeloyl-D-alanyl-D-alanine → H+ + Undecaprenyl-diphospho-N-acetylmuramoyl-(N-acetylglucosamine)-L-ala-D-glu-meso-2,6-diaminopimeloyl-D-ala-D-ala + UDP  (cytosol)
   Genes: WP_067558430.1

74. Fatty-acid-CoA ligase (decanoate transport via vectoral Co-A coupling)
   ATP [cytosol] + CoA [cytosol] + Decanoate (n-C10:0) [periplasm] + H+ [periplasm] → AMP [cytosol] + Decanoyl-CoA (n-C10:0CoA) [cytosol] + H+ [cytosol] + Diphosphate [cytosol]
   Genes: WP_067553766.1 or WP_067556988.1 or WP_067558537.1 or WP_067558729.1

75. Fatty-acid-CoA thioesterase (decanoate), EC 3.1.2.2
   Decanoyl-CoA (n-C10:0CoA) + H2O → CoA + Decanoate (n-C10:0) + H+  (cytosol)
   Genes: WP_067551938.1

76. Fatty-acid-CoA ligase (dodecanoate transport via vectoral Co-A coupling)
   ATP [cytosol] + CoA [cytosol] + Dodecanoate (n-C12:0) [periplasm] + H+ [periplasm] → AMP [cytosol] + Dodecanoyl-CoA (n-C12:0CoA) [cytosol] + H+ [cytosol] + Diphosphate [cytosol]
   Genes: WP_067553766.1 or WP_067556988.1 or WP_067558537.1 or WP_067558729.1

77. Fatty-acid-CoA thioesterase (dodecanoate), EC 3.1.2.2
   Dodecanoyl-CoA (n-C12:0CoA) + H2O → CoA + Dodecanoate (n-C12:0) + H+  (cytosol)
   Genes: WP_067551938.1

78. Fatty-acid-CoA ligase (tetradecanoate transport via vectoral Co-A coupling)
   ATP [cytosol] + CoA [cytosol] + H+ [periplasm] + Tetradecanoate (n-C14:0) [periplasm] → AMP [cytosol] + H+ [cytosol] + Diphosphate [cytosol] + Tetradecanoyl-CoA (n-C14:0CoA) [cytosol]
   Genes: WP_067553766.1 or WP_067556988.1 or WP_067558537.1 or WP_067558729.1

79. Fatty-acid-CoA thioesterase (tetradecanoate), EC 3.1.2.2
   H2O + Tetradecanoyl-CoA (n-C14:0CoA) → CoA + H+ + Tetradecanoate (n-C14:0)  (cytosol)
   Genes: WP_067551938.1 or WP_067552412.1

80. Fatty-acid-CoA ligase (tetradecenoate transport via vectoral Co-A coupling)
   ATP [cytosol] + CoA [cytosol] + H+ [periplasm] + Tetradecenoate (n-C14:1) [periplasm] → AMP [cytosol] + H+ [cytosol] + Diphosphate [cytosol] + Tetradecenoyl-CoA (n-C14:1CoA) [cytosol]
   Genes: WP_067556988.1 or WP_067558537.1 or WP_067558729.1

81. Fatty-acid-CoA thioesterase (tetradecenoate)
   H2O + Tetradecenoyl-CoA (n-C14:1CoA) → CoA + H+ + Tetradecenoate (n-C14:1)  (cytosol)
   Genes: WP_067551938.1

82. Fatty-acid-CoA ligase (hexadecanoate transport via vectoral Co-A coupling)
   ATP [cytosol] + CoA [cytosol] + H+ [periplasm] + Hexadecanoate (n-C16:0) [periplasm] → AMP [cytosol] + H+ [cytosol] + Palmitoyl-CoA (n-C16:0CoA) [cytosol] + Diphosphate [cytosol]
   Genes: WP_067553766.1 or WP_067556988.1 or WP_067558537.1 or WP_067558729.1

83. Fatty-acid-CoA thioesterase (hexadecanoate), EC 3.1.2.22
   H2O + Palmitoyl-CoA (n-C16:0CoA) → CoA + H+ + Hexadecanoate (n-C16:0)  (cytosol)
   Genes: WP_067551938.1 or WP_067552412.1

84. Fatty-acid-CoA ligase (hexadecenoate transport via vectoral Co-A coupling)
   ATP [cytosol] + CoA [cytosol] + H+ [periplasm] + Hexadecenoate (n-C16:1) [periplasm] → AMP [cytosol] + H+ [cytosol] + Hexadecenoyl-CoA (n-C16:1CoA) [cytosol] + Diphosphate [cytosol]
   Genes: WP_067556988.1 or WP_067558537.1 or WP_067558729.1

85. Fatty-acid-CoA thioesterase (hexadecenoate)
   H2O + Hexadecenoyl-CoA (n-C16:1CoA) → CoA + H+ + Hexadecenoate (n-C16:1)  (cytosol)
   Genes: WP_067551938.1 or WP_067552412.1

86. Fatty-acid-CoA ligase (octadecanoate transport via vectoral Co-A coupling)
   ATP [cytosol] + CoA [cytosol] + H+ [periplasm] + Octadecanoate (n-C18:0) [periplasm] → AMP [cytosol] + H+ [cytosol] + Diphosphate [cytosol] + Stearoyl-CoA (n-C18:0CoA) [cytosol]
   Genes: WP_067556988.1 or WP_067558537.1 or WP_067558729.1

87. Fatty-acid-CoA thioesterase (octadecanoate), EC 3.1.2.2
   H2O + Stearoyl-CoA (n-C18:0CoA) → CoA + H+ + Octadecanoate (n-C18:0)  (cytosol)
   Genes: WP_067551938.1

88. Fatty-acid-CoA ligase (octadecenoate transport via vectoral Co-A coupling)
   ATP [cytosol] + CoA [cytosol] + H+ [periplasm] + Octadecenoate (n-C18:1) [periplasm] → AMP [cytosol] + H+ [cytosol] + Octadecenoyl-CoA (n-C18:1CoA) [cytosol] + Diphosphate [cytosol]
   Genes: WP_067556988.1 or WP_067558537.1 or WP_067558729.1

89. Fatty-acid-CoA thioesterase (octadecenoate)
   H2O + Octadecenoyl-CoA (n-C18:1CoA) → CoA + H+ + Octadecenoate (n-C18:1)  (cytosol)
   Genes: WP_067551938.1

90. Fatty-acid-CoA ligase (hexanoate transport via vectoral Co-A coupling)
   ATP [cytosol] + CoA [cytosol] + H+ [periplasm] + Hexanoate (n-C6:0) [periplasm] → AMP [cytosol] + H+ [cytosol] + Hexanoyl-CoA (n-C6:0CoA) [cytosol] + Diphosphate [cytosol]
   Genes: WP_067553766.1 or WP_067556988.1 or WP_067558537.1 or WP_067558729.1

91. Fatty-acid-CoA thioesterase (hexanoate)
   H2O + Hexanoyl-CoA (n-C6:0CoA) → CoA + H+ + Hexanoate (n-C6:0)  (cytosol)
   Genes: WP_067551938.1

92. Fatty-acid-CoA ligase (octanoate transport via vectoral Co-A coupling)
   ATP [cytosol] + CoA [cytosol] + H+ [periplasm] + Octanoate (n-C8:0) [periplasm] → AMP [cytosol] + H+ [cytosol] + Octanoyl-CoA (n-C8:0CoA) [cytosol] + Diphosphate [cytosol]
   Genes: WP_067553766.1 or WP_067556988.1 or WP_067558537.1 or WP_067558729.1

93. Fatty-acid-CoA thioesterase (octanoate)
   H2O + Octanoyl-CoA (n-C8:0CoA) → CoA + H+ + Octanoate (n-C8:0)  (cytosol)
   Genes: WP_067551938.1

94. Glucosamine-1-phosphate N-acetyltransferase, EC 2.3.1.157
   Acetyl-CoA + D-Glucosamine 1-phosphate → N-Acetyl-D-glucosamine 1-phosphate + CoA + H+  (cytosol)
   Genes: WP_067558815.1

95. UDP-N-acetylglucosamine diphosphorylase, EC 2.7.7.23
   N-Acetyl-D-glucosamine 1-phosphate + H+ + UTP → Diphosphate + UDP-N-acetyl-D-glucosamine  (cytosol)
   Genes: WP_067558815.1

96. UDP-N-acetylglucosamine 1-carboxyvinyltransferase, EC 2.5.1.7
   Phosphoenolpyruvate + UDP-N-acetyl-D-glucosamine → Phosphate + UDP-N-acetyl-3-O-(1-carboxyvinyl)-D-glucosamine  (cytosol)
   Genes: WP_067557608.1

97. UDP-N-acetylenolpyruvoylglucosamine reductase, EC 1.3.1.98
   H+ + NADPH + UDP-N-acetyl-3-O-(1-carboxyvinyl)-D-glucosamine → NADP+ + UDP-N-acetylmuramate  (cytosol)
   Genes: WP_067553711.1

98. UDP-N-acetylmuramoyl-L-alanine synthetase, EC 6.3.2.8
   L-Alanine + ATP + UDP-N-acetylmuramate → ADP + H+ + Phosphate + UDP-N-acetylmuramoyl-L-alanine  (cytosol)
   Genes: WP_067558426.1

99. UDP-N-acetylmuramoyl-L-alanyl-D-glutamate synthetase, EC 6.3.2.9
   ATP + D-Glutamate + UDP-N-acetylmuramoyl-L-alanine → ADP + H+ + Phosphate + UDP-N-acetylmuramoyl-L-alanyl-D-glutamate  (cytosol)
   Genes: WP_067558124.1

100. UDP-N-acetylmuramoyl-L-alanyl-D-glutamyl-meso-2,6-diaminopimelate synthetase, EC 6.3.2.13
   Meso-2,6-Diaminoheptanedioate + ATP + UDP-N-acetylmuramoyl-L-alanyl-D-glutamate → ADP + H+ + Phosphate + UDP-N-acetylmuramoyl-L-alanyl-D-gamma-glutamyl-meso-2,6-diaminopimelate  (cytosol)
   Genes: WP_067557816.1

101. Alpha-D-glucose cytidylyltransferase, EC 2.7.7.33
   CTP + D-Glucose 1-phosphate + H+ ⇌ Diphosphate + CDP-glucose  (cytosol)

102. CDP glucose 4 6 dehydratase, EC 4.2.1.45
   CDP-glucose → H2O + CDP-4-dehydro-6-deoxy-D-glucose  (cytosol)

103. CDP 4 dehydro 6 deoxyglucose reductase
   H+ + NADH + CDP-4-dehydro-6-deoxy-D-glucose → H2O + NAD+ + CDP-4-dehydro-3-6-dideoxy-D-glucose  (cytosol)

104. CDP abequose synthase
   H+ + NADH + CDP-4-dehydro-3-6-dideoxy-D-glucose → NAD+ + CDP-abequose  (cytosol)

105. Abequosyl transferase
   CDP-abequose + Undecaprenyl diphosphate galactose-rhamnose-mannose → CDP + H+ + Undecaprenyl diphosphate galactose-rhamnose-mannose-abequose  (cytosol)

106. O-antigen Acetyl-Transferase
   Acetyl-CoA + Undecaprenyl diphosphate galactose-rhamnose-mannose-abequose → CoA + Undecaprenyl diphosphate galactose-rhamnose-mannose-abequose-acetyl  (cytosol)

107. Glucose-1-phosphate thymidylyltransferase, EC 2.7.7.24
   DTTP + D-Glucose 1-phosphate + H+ → DTDPglucose + Diphosphate  (cytosol)
   Genes: WP_067551195.1

108. DTDPglucose 4,6-dehydratase, EC 4.2.1.46
   DTDPglucose → DTDP-4-dehydro-6-deoxy-D-glucose + H2O  (cytosol)
   Genes: WP_067551194.1 or WP_067557125.1

109. DTDP-4-dehydrorhamnose 3,5-epimerase, EC 5.1.3.13
   DTDP-4-dehydro-6-deoxy-D-glucose → DTDP-4-dehydro-6-deoxy-L-mannose  (cytosol)

110. DTDP-4-dehydrorhamnose reductase, EC 1.1.1.133
   DTDP-4-dehydro-6-deoxy-L-mannose + H+ + NADPH → DTDP-L-rhamnose + NADP+  (cytosol)

111. Rhamnosyl transferase
   DTDP-L-rhamnose + Undecaprenyl diphosphate galactose → DTDP + H+ + Undecaprenyl diphosphate galactose-rhamnose  (cytosol)

112. Mannosyl transferase
   GDP-D-mannose + Undecaprenyl diphosphate galactose-rhamnose → GDP + H+ + Undecaprenyl diphosphate galactose-rhamnose-mannose  (cytosol)

113. UTP-glucose-1-phosphate uridylyltransferase (irreversible), EC 2.7.7.9
   D-Glucose 1-phosphate + H+ + UTP → Diphosphate + UDPglucose  (cytosol)
   Genes: WP_067551213.1

114. UDPglucose 6-dehydrogenase, EC 1.1.1.22
   H2O + 2 NAD+ + UDPglucose → 3 H+ + 2 NADH + UDP-D-glucuronate  (cytosol)
   Genes: WP_067551215.1

115. Glutamine-fructose-6-phosphate transaminase, EC 2.6.1.16
   D-Fructose 6-phosphate + L-Glutamine → D-Glucosamine 6-phosphate + L-Glutamate  (cytosol)
   Genes: WP_067558812.1

116. Phosphoglucosamine mutase, EC 5.4.2.10
   D-Glucosamine 1-phosphate ⇌ D-Glucosamine 6-phosphate  (cytosol)
   Genes: WP_067558383.1

117. Glutamate racemase, EC 5.1.1.3
   D-Glutamate ⇌ L-Glutamate  (cytosol)
   Genes: WP_067551840.1

118. Mannose-1-phosphate guanylyltransferase (GDP), EC 2.7.7.22
   GDP + H+ + D-Mannose 1-phosphate → GDP-D-mannose + Phosphate  (cytosol)
   Genes: WP_067553603.1

119. Myo-inositol 1-phosphatase, EC 3.1.3.25
   H2O + 1D-myo-Inositol 1-phosphate → Myo-Inositol + Phosphate  (cytosol)
   Genes: WP_067551889.1

120. Undecaprenyl-diphosphatase
   H2O + Undecaprenyl diphosphate → H+ + Phosphate + Undecaprenyl phosphate  (cytosol)
   Genes: WP_067552197.1 or WP_067553929.1

121. Undecaprenol-phosphate galactosephosphotransferase
   2 H+ + Undecaprenyl phosphate + UDPgalactose → UMP + Undecaprenyl diphosphate galactose  (cytosol)

Subsystem: Cell Envelope Biosynthesis